Protein homeostasis > ubiquitin-proteasome system > ubiquitin-fold protein deconjugation > SUMO deconjugation > protease (OTS)
Hordeum vulgare, MapMan bin assignment (PLAZA 5.0)

Identifier: 19.2.3.2.3
Parent bin: Protein homeostasis > ubiquitin-proteasome system > ubiquitin-fold protein deconjugation > SUMO deconjugation

Genes assigned to this bin (3):
- Horvu_MOREX_5H01G074300
- Horvu_MOREX_7H01G283400
- Horvu_MOREX_3H01G420400
